FMN biosynthesis in Leucobacter luti

Class: Cofactor biosynthesis. Proteins placed by automatic annotation (unreviewed entries).

Sub-pathway: FMN from riboflavin (ATP route)
Step 1 of 1: riboflavin kinase (EC 2.7.1.26); FAD synthase (EC 2.7.7.2). Genes: EV139_3154 (A0A4Q7TJQ3), EDF62_3149 (A0A4R6RSL8)
  riboflavin + ATP = FMN + ADP + H(+) [RHEA:14357]
  FMN + ATP + H(+) = FAD + diphosphate [RHEA:17237]
